Organism: Brassica napus
Source: MapMan bin assignment (PLAZA 5.0)

Genes assigned to this bin (4):
A04p25600, C03p57010, C04p62740, A03p45780

MapMan bin: Chromatin organisation > DNA methylation > RNA-directed DNA methylation (RdDM) pathway > DNA methylation accessory complex (DDR) > component DRD1
Identifier: 12.5.1.14.1
Parent bin: Chromatin organisation > DNA methylation > RNA-directed DNA methylation (RdDM) pathway > DNA methylation accessory complex (DDR)
